Solute transport > carrier-mediated transport > plastidial nitrite transporter (NITR2)
Aquilegia oxysepala, MapMan bin assignment (PLAZA 5.0)

Identifier: 24.2.23
Parent bin: Solute transport > carrier-mediated transport

Genes assigned to this bin (1):
- Aqoxy3G00785
